A KEGG organism pathway
Organism: Zerene cesonia (dogface butterfly) (Eukaryotes > Animals > Insects > Lepidoptera)
Derived from the reference map by orthology, which does not show that the pathway is active here.

Reactions:
Malonyl-[acp] methyl ester => 3-Ketoglutaryl-[acp] methyl ester. Malonyl-[acp] methyl ester + Malonyl-[acyl-carrier protein] <=> 3-Ketoglutaryl-[acp] methyl ester + CO2 + Acyl-carrier protein (R10115, EC 2.3.1.179). Catalysed by 3-oxoacyl-[acyl-carrier-protein] synthase II: 119835120.
Glutaryl-[acp] methyl ester => 3-Ketopimeloyl-[acp] methyl ester. Glutaryl-[acp] methyl ester + Malonyl-[acyl-carrier protein] <=> 3-Ketopimeloyl-[acp] methyl ester + CO2 + Acyl-carrier protein (R10119, EC 2.3.1.179). Catalysed by 3-oxoacyl-[acyl-carrier-protein] synthase II: 119835120.
Biotin => Biotinyl-5'-AMP. ATP + Biotin <=> Diphosphate + Biotinyl-5'-AMP (R01074, EC 6.3.4.10, 6.3.4.11, 6.3.4.15, 6.3.4.9). Catalysed by biotin---protein ligase: Hcs (119829075).
Biotinyl-5'-AMP => Holo-[carboxylase]. Biotinyl-5'-AMP + Apo-[carboxylase] <=> AMP + Holo-[carboxylase] (R05145, EC 6.3.4.10, 6.3.4.11, 6.3.4.15, 6.3.4.9). Catalysed by biotin---protein ligase: Hcs.

Name of this pathway: Biotin metabolism - Zerene cesonia (dogface butterfly)
KEGG pathway zce00780
Class: Metabolism > Metabolism of cofactors and vitamins
